RNA polymerase I transcription pathway
Pan paniscus, Rat Genome Database Pathway Ontology annotations

The series of events governing the synthesis of the large ribosomal RNA (rRNA) precursor in the nucleolus.

Identifier: PW:0000126
Parent terms: is a eukaryotic RNA polymerase transcription pathway
Evidence codes: ISO sequence orthology

Genes annotated directly (37):
- POLR1H (RNA polymerase I subunit H): ISO PMID:21893173
- POLR2E (RNA polymerase II, I and III subunit E): ISO PMID:21893173
- SIRT1 (sirtuin 1): ISO PMID:24022641
- SUPT5H (SPT5 homolog, DSIF elongation factor subunit): ISO PMID:21893173
- POLR2H (RNA polymerase II, I and III subunit H): ISO PMID:21893173
- POLR1D (RNA polymerase I and III subunit D): ISO PMID:21893173
- POLR1F (RNA polymerase I subunit F): ISO PMID:21893173
- POLR1G (RNA polymerase I subunit G): ISO PMID:21893173
- SIRT7 (sirtuin 7): ISO PMID:24022641
- SKIC8 (SKI8 subunit of superkiller complex): ISO PMID:20060942
- CAVIN1 (caveolae associated protein 1): ISO PMID:23092677
- POLR1E (RNA polymerase I subunit E): ISO PMID:21893173
- TAF1A (TATA-box binding protein associated factor, RNA polymerase I subunit A): ISO PMID:21893173
- SUPT4H1 (SPT4 homolog, DSIF elongation factor subunit): ISO PMID:21893173
- POLR1A (RNA polymerase I subunit A): ISO PMID:21893173
- CREBBP (CREB binding lysine acetyltransferase): ISO PMID:24022641
- TAF1D (TATA-box binding protein associated factor, RNA polymerase I subunit D): ISO PMID:21893173
- SSRP1 (structure specific recognition protein 1): ISO PMID:21454601
- NUCLEOLIN (nucleolin multifunctional protein): ISO PMID:21893173
- CTR9 (CTR9 component of Paf1/RNA polymerase II complex): ISO PMID:20060942
- TBP (TATA-box binding protein): ISO PMID:21893173
- POLR2K (RNA polymerase II, I and III subunit K): ISO PMID:21893173
- SUPT16H (SPT16 homolog, facilitates chromatin remodeling subunit): ISO PMID:21454601
- TAF1B (TATA-box binding protein associated factor, RNA polymerase I subunit B): ISO PMID:21893173
- LEO1 (LEO1 component of Paf1/RNA polymerase II complex): ISO PMID:20060942
- UBTF (upstream binding transcription factor): ISO PMID:21893173
- POLR2L (RNA polymerase II, I and III subunit L): ISO PMID:21893173
- TAF12 (TATA-box binding protein associated factor 12): ISO PMID:21893173
- RTF1 (RTF1 homolog, Paf1/RNA polymerase II complex component): ISO PMID:20060942
- POLR1B (RNA polymerase I subunit B): ISO PMID:21893173
- CDC73 (cell division cycle 73): ISO PMID:20060942
- POLR2F (RNA polymerase II, I and III subunit F): ISO PMID:21893173
- TAF1C (TATA-box binding protein associated factor, RNA polymerase I subunit C): ISO PMID:21893173
- POLR1C (RNA polymerase I and III subunit C): ISO PMID:21893173
- TTF1 (transcription termination factor 1): ISO PMID:23092677
- PAF1 (PAF1 component of Paf1/RNA polymerase II complex): ISO PMID:20060942
- RRN3 (RNA polymerase I transcription factor RRN3): ISO PMID:21893173
